Lipid metabolism > lipid trafficking > endoplasmic reticulum-plastid lipid transfer > lipid trafficking cofactor (TGD5)
Zea mays, MapMan bin assignment (MapMan store resource 537)

Identifier: 5.7.3.4
Parent bin: Lipid metabolism > lipid trafficking > endoplasmic reticulum-plastid lipid transfer

Genes assigned to this bin (2):
- LOC100216793 (uncharacterized LOC100216793)
- LOC100275072 (uncharacterized LOC100275072)
